L-methionine biosynthesis via de novo pathway in Huiozyma naganishii CBS 8797

Class: Amino-acid biosynthesis. Proteins placed by automatic annotation (unreviewed entries).

Sub-pathway: L-homoserine from L-aspartate
Step 2 of 3: aspartate-semialdehyde dehydrogenase (EC 1.2.1.11). Genes: KNAG0A05070 (KNAG_0A05070, J7S2H2)
  L-aspartate 4-semialdehyde + phosphate + NADP(+) = 4-phospho-L-aspartate + NADPH + H(+) [RHEA:24284]
Step 3 of 3: homoserine dehydrogenase (EC 1.1.1.3). Genes: KNAG0M00240 (KNAG_0M00240, J7S3X5)
  L-homoserine + NADP(+) = L-aspartate 4-semialdehyde + NADPH + H(+) [RHEA:15761]

Not placed at a step:
Other members. Genes: KNAG0C03640 (KNAG_0C03640, J7RIZ4)
